AMP biosynthesis via salvage pathway in Thiospirillum jenense

Class: Purine metabolism. Proteins placed by automatic annotation (unreviewed entries).

Sub-pathway: AMP from ADP
Step 1 of 1: adenylate kinase (EC 2.7.4.3). Genes: adk (HUK38_11150, A0A839HFA6)
  AMP + ATP = 2 ADP [RHEA:12973]
